A KEGG organism pathway
Organism: Rhodococcus koreensis (Prokaryotes > Bacteria > Actinomycetota > Rhodococcus)
Genes are placed on KEGG's reference pathway by orthology. The organism may not use every step.

Reaction sequence 1 (genes listed for only part of it)
(1) Toluene => Benzyl alcohol. Benzyl alcohol + 2 Oxidized ferredoxin + H2O <=> Toluene + Oxygen + 2 Reduced ferredoxin + 2 H+ (R02550, EC 1.14.13.-). Catalysed by toluene monooxygenase system protein A: JWS14_48075; toluene monooxygenase system protein B: JWS14_48080; toluene monooxygenase system ferredoxin subunit: JWS14_48095; toluene monooxygenase system protein D: JWS14_48085; toluene monooxygenase system protein E: JWS14_48090.
(2) Benzyl alcohol => Benzaldehyde. Benzyl alcohol + NAD+ <=> Benzaldehyde + NADH + H+ (R01763, EC 1.1.1.90). Catalysed by aryl-alcohol dehydrogenase: JWS14_00690, JWS14_14095, JWS14_14575, JWS14_26945, JWS14_40050.
(3) Benzaldehyde => Benzoate. Reaction R01419. No gene is listed for this step.

Further reactions
* Toluene => 3-Cresol. Toluene + Oxygen + NADPH + H+ <=> 3-Cresol + NADP+ + H2O (R03562, EC 1.14.13.-). Catalysed by toluene monooxygenase system protein A: JWS14_48075; toluene monooxygenase system protein B: JWS14_48080; toluene monooxygenase system ferredoxin subunit: JWS14_48095; toluene monooxygenase system protein D: JWS14_48085; toluene monooxygenase system protein E: JWS14_48090.
* Toluene => 4-Cresol. Toluene + NADH + H+ + Oxygen <=> 4-Cresol + NAD+ + H2O (R05666, EC 1.14.13.236). Catalysed by toluene monooxygenase system protein A: JWS14_48075; toluene monooxygenase system protein B: JWS14_48080; toluene monooxygenase system ferredoxin subunit: JWS14_48095; toluene monooxygenase system protein D: JWS14_48085; toluene monooxygenase system protein E: JWS14_48090.
* 4-Methylcatechol => 3-Methyl-cis,cis-hexadienedioate. 4-Methylcatechol + Oxygen <=> 3-Methyl-cis,cis-hexadienedioate (R05299, EC 1.13.11.1). Catalysed by catechol 1,2-dioxygenase: catA (JWS14_12350), catA (JWS14_13200).
* 3-Methyl-cis,cis-hexadienedioate => 4-Methylmuconolactone. 4-Methylmuconolactone <=> 3-Methyl-cis,cis-hexadienedioate (R05300, EC 5.5.1.1). Catalysed by muconate cycloisomerase: JWS14_12345.
* 3-Methyl-cis,cis-hexadienedioate <=> 3-Methylmuconolactone (R09229, EC 5.5.1.1). Catalysed by muconate cycloisomerase: JWS14_12345.
* 3-Chloro-2-methyldienelactone => 3-Chloro-2-methylmaleylacetate. 3-Chloro-2-methyldienelactone + H2O <=> 3-Chloro-2-methylmaleylacetate (R09220, EC 3.1.1.45). Catalysed by carboxymethylenebutenolidase: JWS14_01925, JWS14_11825, JWS14_20085.
* 2-Chloro-5-methyl-cis-dienelactone => 2-Chloro-5-methylmaleylacetate. 2-Chloro-5-methyl-cis-dienelactone + H2O <=> 2-Chloro-5-methylmaleylacetate (R09222, EC 3.1.1.45). Catalysed by carboxymethylenebutenolidase: JWS14_01925, JWS14_11825, JWS14_20085.
* 2-Chloro-5-methylmaleylacetate => 5-Methylmaleylacetate. 2-Chloro-5-methylmaleylacetate + NADH + H+ <=> 5-Methylmaleylacetate + NAD+ + Hydrochloric acid (R09223, EC 1.3.1.32). Catalysed by maleylacetate reductase: JWS14_29275, JWS14_41635.
* 5-Methylmaleylacetate => 2-Methyl-3-oxoadipate. 5-Methylmaleylacetate + NADH + H+ <=> 2-Methyl-3-oxoadipate + NAD+ (R09224, EC 1.3.1.32). Catalysed by maleylacetate reductase: JWS14_29275, JWS14_41635.

Name of this pathway: Toluene degradation - Rhodococcus koreensis
KEGG pathway rko00623
Class: Metabolism > Xenobiotics biodegradation and metabolism
